PpGpp biosynthesis in Fructobacillus durionis

Class: Purine metabolism. Proteins placed by automatic annotation (unreviewed entries).

Sub-pathway: ppGpp from GTP
Step 1 of 2: GTP diphosphokinase (EC 2.7.6.5). Genes: SAMN05660453_0591 (A0A1I1EQH2)
  GTP + ATP = guanosine 3'-diphosphate 5'-triphosphate + AMP [RHEA:22088]

Not placed at a step:
Other members. Genes: SAMN05660453_0240 (A0A1I1E2F0)
